Pyruvate fermentation to lactate in Molothrus ater

Class: Fermentation. Proteins placed by automatic annotation (unreviewed entries).

Sub-pathway: (S)-lactate from pyruvate
Step 1 of 1: L-lactate dehydrogenase (EC 1.1.1.27). Genes: Ldhb (MOLATE_R02774, A0A7L3UXJ3), Ldha (MOLATE_R07629, A0A7L3V2J6)
  (S)-lactate + NAD(+) = pyruvate + NADH + H(+) [RHEA:23444]
